MapMan bin: Protein biosynthesis > organelle machinery > plastidial ribosome > large ribosomal subunit proteome > component psRPL6
Species: Populus trichocarpa
Database: MapMan bin assignment (PLAZA 5.0)
Identifier: 17.7.2.1.6
Parent bin: Protein biosynthesis > organelle machinery > plastidial ribosome > large ribosomal subunit proteome

Genes assigned to this bin (3):
- LOC7462053 (50S ribosomal protein L6, chloroplastic)
- Potri.002G229325
- Potri.002G229350
